Organism: Lactuca sativa
Source: MapMan bin assignment (PLAZA 5.0)

Regulatory protein (2):
Lsat_1_v5_gn_8_33181, Lsat_1_v5_gn_3_35120

MapMan bin: Cell cycle organisation > mitosis and meiosis > sister chromatid separation > meiosis II spindle orientation
Identifier: 13.3.4.6
Parent bin: Cell cycle organisation > mitosis and meiosis > sister chromatid separation
Child terms with annotated genes: Cell cycle organisation > mitosis and meiosis > sister chromatid separation > meiosis II spindle orientation > regulatory protein (JASON) (2)
